Organism: Rouxiella badensis. Proteins placed by automatic annotation (unreviewed entries).

Sub-pathway: AMP from ADP
Step 1 of 1: adenylate kinase (EC 2.7.4.3). Genes: adk (BS640_03555, A0A1X0WJ64)
  AMP + ATP = 2 ADP [RHEA:12973]

Sub-pathway: AMP from adenine
Step 1 of 1: adenine phosphoribosyltransferase (EC 2.4.2.7). Genes: apt (BS640_03605, A0A1X0WJJ6)
  AMP + diphosphate = 5-phospho-alpha-D-ribose 1-diphosphate + adenine [RHEA:16609]

Pathway: AMP biosynthesis via salvage pathway (purine metabolism) in Rouxiella badensis.
